A KEGG organism pathway
Organism: Micromonospora aurantiaca (Prokaryotes > Bacteria > Actinomycetota > Micromonospora)
The steps and any description are KEGG's general ones. This genome's genes are matched to them by orthology.

Genes:
Micau_0884: transcription-repair coupling factor [K03723; EC 5.6.2.4]
Micau_4345: excinuclease ABC, A subunit [K03701]
Micau_4371: excinuclease ABC, B subunit [K03702]
Micau_4343: excinuclease ABC, C subunit [K03703]
Micau_5402: ATP-dependent DNA helicase PcrA [K03657; EC 5.6.2.4]
Micau_5289: UvrD/REP helicase [K03657; EC 5.6.2.4]
Micau_5305: UvrD/REP helicase [K03657; EC 5.6.2.4]
Micau_4382: DNA polymerase I [K02335; EC 2.7.7.7]
Micau_1265: DNA ligase, NAD-dependent [K01972; EC 6.5.1.2]
Micau_0494: helicase domain protein [K10843; EC 5.6.2.4]

The pathway described above: Nucleotide excision repair - Micromonospora aurantiaca
KEGG pathway mau03420
Class: Genetic Information Processing > Replication and repair
